Target: Kcna10
Organism: Mus musculus (translated from human by orthology)
Evidence: text mining, prediction, high-throughput screens or automatic expansion of pathway diagrams; not curated as such by hand
Identifier: B2RQA1
Protein name: Potassium voltage-gated channel subfamily A member 10

Text-mined or predicted regulation:
- Transcription factors without a cited paper, each regulates transcription of Kcna10: Ctcf, Egr1, Gata3, Tfap2c [PAZAR, DoRothEA confidence D]; Epas1 [ReMap, DoRothEA confidence D]